# Cyanoamino acid metabolism - Cognaticolwellia beringensis
KEGG pathway cber00460
Organism: Cognaticolwellia beringensis (Prokaryotes > Bacteria > other Gammaproteobacteria > Cognaticolwellia)
The steps and any description are KEGG's general ones. This genome's genes are matched to them by orthology.
Class: Metabolism > Metabolism of other amino acids

[Reactions]
* L-Asparagine => L-Aspartate. L-Asparagine + H2O <=> L-Aspartate + Ammonia (R00485, EC 3.5.1.1). Catalysed by L-asparaginase: B5D82_17335; L-asparaginase / beta-aspartyl-peptidase: B5D82_15515.
* 3-Cyano-L-alanine => gamma-Glutamyl-beta-cyanoalanine. 3-Cyano-L-alanine + L-Glutamate <=> gamma-Glutamyl-beta-cyanoalanine + H2O (R03970, EC 2.3.2.2). Catalysed by gamma-glutamyltranspeptidase / glutathione hydrolase: ggt (B5D82_19710), ggt (B5D82_04130).
* 3-Aminopropiononitrile => gamma-Glutamyl-beta-aminopropiononitrile. 3-Aminopropiononitrile + L-Glutamate <=> gamma-Glutamyl-beta-aminopropiononitrile + H2O (R03971, EC 2.3.2.2). Catalysed by gamma-glutamyltranspeptidase / glutathione hydrolase: ggt.
* Dhurrin => (S)-4-Hydroxymandelonitrile. Dhurrin + H2O <=> (S)-4-Hydroxymandelonitrile + beta-D-Glucose (R10035, EC 3.2.1.21). Catalysed by beta-glucosidase: B5D82_04375.
* Glycine <=> L-Serine. 5,10-Methylenetetrahydrofolate + Glycine + H2O <=> Tetrahydrofolate + L-Serine (R00945, EC 2.1.2.1). Catalysed by glycine hydroxymethyltransferase: glyA (B5D82_04865), glyA (B5D82_00945).
* Prunasin => Mandelonitrile. Prunasin + H2O <=> Mandelonitrile + D-Glucose (R02558, EC 3.2.1.21). Catalysed by beta-glucosidase: B5D82_04375.
* Amygdalin => Prunasin. Prunasin + D-Glucose <=> Amygdalin + H2O (R02985, EC 3.2.1.21). Catalysed by beta-glucosidase: B5D82_04375.
* Lotaustralin => (2R)-2-Hydroxy-2-methylbutanenitrile. Lotaustralin + H2O <=> (2R)-2-Hydroxy-2-methylbutanenitrile + beta-D-Glucose (R10039, EC 3.2.1.21). Catalysed by beta-glucosidase: B5D82_04375.
* Linamarin => Acetone cyanohydrin. Linamarin + H2O <=> Acetone cyanohydrin + beta-D-Glucose (R10040, EC 3.2.1.21). Catalysed by beta-glucosidase: B5D82_04375.
